IMP biosynthesis via salvage pathway in Brachyspira pilosicoli 95/1000

Class: Purine metabolism. Proteins placed by automatic annotation (unreviewed entries).

Sub-pathway: IMP from hypoxanthine
Step 1 of 1: hypoxanthine phosphoribosyltransferase (EC 2.4.2.8). Genes: BP951000_1043 (D8ID11)
  IMP + diphosphate = hypoxanthine + 5-phospho-alpha-D-ribose 1-diphosphate [RHEA:17973]
  GMP + diphosphate = guanine + 5-phospho-alpha-D-ribose 1-diphosphate [RHEA:25424]
